# Solute transport > carrier-mediated transport > DMT superfamily > NST-TPT group > nucleotide sugar transporter (CSTLP)

Organism: Aquilegia oxysepala
Source: MapMan bin assignment (PLAZA 5.0)

Genes assigned to this bin (5):
Aqoxy2G01309, Aqoxy3G04159, Aqoxy5G04128, Aqoxy1G01619, Aqoxy6G01547

Identifier: 24.2.1.1.7
Parent bin: Solute transport > carrier-mediated transport > DMT superfamily > NST-TPT group
